Trehalose biosynthesis in Caballeronia sordidicola

Class: Glycan biosynthesis. Proteins placed by automatic annotation (unreviewed entries).

Member: alpha,alpha-trehalose-phosphate synthase (UDP-forming) (EC 2.4.1.15). Genes: AWB64_00562 (A0A158F0G3), AWB64_02820 (A0A158GH40), AWB64_04154 (A0A158H516), BSU04_11525 (A0A226X5F1), BSU04_09825 (A0A226X689), BSU04_03080 (A0A226XAT7), PAMC26510_34275 (A0A242M6T6), PAMC26510_18940 (A0A242MQ76), PAMC26510_07220 (A0A242N4I1)
  D-glucose 6-phosphate + UDP-alpha-D-glucose = alpha,alpha-trehalose 6-phosphate + UDP + H(+) [RHEA:18889]
Member: trehalose-phosphatase (EC 3.1.3.12). Genes: AWB64_02821 (A0A158GIY6), BSU04_03085 (A0A226XB50), PAMC26510_18935 (A0A242MQ94)
  alpha,alpha-trehalose 6-phosphate + H2O = alpha,alpha-trehalose + phosphate [RHEA:23420]
Other members. Genes: AWB64_01928 (A0A158FYR2), BSU04_10115 (A0A226X5T4), PAMC26510_14315 (A0A242MUJ5)
